Organism: Lonicera japonica
Source: MapMan bin assignment (PLAZA 5.0)

Genes assigned to this bin (1):
- Lj1A146G69

MapMan bin: RNA biosynthesis > RNA polymerase II-dependent transcription > transcription initiation > TFIIa basal transcription factor heterodimer > large subunit
Identifier: 15.3.3.1.1
Parent bin: RNA biosynthesis > RNA polymerase II-dependent transcription > transcription initiation > TFIIa basal transcription factor heterodimer
